Organism: Globodera pallida. Proteins placed by automatic annotation (unreviewed entries).

Sub-pathway: CDP-diacylglycerol from sn-glycerol 3-phosphate
Step 3 of 3: phosphatidate cytidylyltransferase (EC 2.7.7.41). Genes: A0A183CJW6
  a 1,2-diacyl-sn-glycero-3-phosphate + CTP + H(+) = a CDP-1,2-diacyl-sn-glycerol + diphosphate [RHEA:16229]

Not placed at a step:
Other members. Genes: A0A183C388

Pathway: CDP-diacylglycerol biosynthesis (phospholipid metabolism) in Globodera pallida.
